MapMan bin: Coenzyme metabolism > tetrahydrofolate metabolism > tetrahydrofolate deformylase (PURU)
Species: Digitaria exilis
Database: MapMan bin assignment (PLAZA 5.0)
Identifier: 7.5.9
Parent bin: Coenzyme metabolism > tetrahydrofolate metabolism

Genes assigned to this bin (2):
- Dexi1A01G0019480
- Dexi1B01G0018110
